Atp5f1a
Organism: Rattus norvegicus (translated from human by orthology)
Identifier: P15999
Protein name: ATP synthase F(1) complex subunit alpha, mitochondrial

Regulation collected from pathway and interaction resources:
- Atpaf2 acts on Atp5f1a [ACSN, HINT, HPRD, Lit-BM-17, SPIKE; PMID 11410595, 14701807, 14757859, 18953340, 27499296, 17145710]
- A0A0G2K8Y1 acts on Atp5f1a [PhosphoPoint, SPIKE; PMID 14743216, 17145710]
- A6HJQ8 acts on Atp5f1a [PhosphoPoint, SPIKE; PMID 14743216, 17145710]
- A6IH00 acts on Atp5f1a [PhosphoPoint, SPIKE; PMID 14743216, 17145710]
- Usf2 induces transcription of Atp5f1a [GEREDB, RegNetwork, TRED, TRRUST, DoRothEA confidence A; PMID 10434034, 9099698]
- E2f4 regulates transcription of Atp5f1a [HTRIdb; PMID 17531812]
- Binding partners, no direction known: A6KSA3 [HINT, InnateDB, IntAct; PMID 27499296, 33961781, 37244256, 25416956, 30021884]; Atp5pb [HINT, IntAct; PMID 27499296, 33961781, 37244256, 30021884]; Atp5pf [HINT, IntAct; PMID 27499296, 33961781, 37244256, 30021884]; ENSRNOG00000066253 [HINT, IntAct; PMID 27499296, 33961781, 37244256, 30021884]; Ywhab [DOMINO, HPRD, SPIKE; PMID 15324660]; Ywhag [DOMINO, HPRD, SPIKE; PMID 15324660]; Ywhaz [DOMINO, HINT, HPRD, IntAct, SPIKE; PMID 15324660, 15161933]